N(7)-methylguanine-tRNA biosynthesis in Cucurbita maxima

Class: tRNA modification. Proteins placed by automatic annotation (unreviewed entries).

Member: tRNA (guanine(46)-N(7))-methyltransferase (EC 2.1.1.33). Genes: LOC111492390 (A0A6J1K7L2), LOC111496303 (A0A6J1KTN7)
  guanosine(46) in tRNA + S-adenosyl-L-methionine = N(7)-methylguanosine(46) in tRNA + S-adenosyl-L-homocysteine [RHEA:42708]
Other members. Genes: LOC111488451 (A0A6J1JND1)
